MapMan bin: Protein homeostasis > ubiquitin-proteasome system > 26S proteasome > 19S regulatory particle > non-ATPase components > regulatory component RPN7
Species: Micromonas commoda
Database: MapMan bin assignment (PLAZA 5.0)
Identifier: 19.2.5.2.2.6
Parent bin: Protein homeostasis > ubiquitin-proteasome system > 26S proteasome > 19S regulatory particle > non-ATPase components

Genes assigned to this bin (1):
- MCO04G155
